Biotin biosynthesis in Trichophyton rubrum CBS 118892

Class: Cofactor biosynthesis. Proteins placed by automatic annotation (unreviewed entries).

Other members. Genes: TERG_00074 (F2SDP1)
